(S)-3-hydroxy-3-methylglutaryl-CoA degradation in Dendroctonus ponderosae

Class: Metabolic intermediate metabolism. Proteins placed by automatic annotation (unreviewed entries).

Sub-pathway: acetoacetate from (S)-3-hydroxy-3-methylglutaryl-CoA
Step 1 of 1: hydroxymethylglutaryl-CoA lyase (EC 4.1.3.4). Genes: J3JX73
  (3S)-3-hydroxy-3-methylglutaryl-CoA = acetoacetate + acetyl-CoA [RHEA:24404]
